One subsystem of 138300.6 (emmamglass/ProbioticsAndWomensHealth), a genome-scale metabolic model of Kytococcus schroeteri: 4 reactions and 10 genes.
The model file names no subsystems; reactions are grouped by the subsystem or pathway that their identifiers have in BiGG, VMH, KEGG or MetaCyc, so a group may be only a fragment of its pathway.
Gene identifiers with a prefix, such as gtm:GT3921_15965, appear to be sequence matches in KEGG and can belong to other species.

1. 2-Hydroxy-4-oxobutane-1,2,4-tricarboxylate 2,3-hydro-lyase, EC 4.2.1.83
   4-Carboxy-4-hydroxy-2-oxoadipate <=> 4-Oxalomesaconate + H2O  (cytosol)
   Genes: gtm:GT3921_15965 or cmag:CBW24_02300

2. (S)-3-Hydroxybutanoyl-CoA:NADP+ oxidoreductase, EC 1.1.1.157
   NADPH + H+ + Acetoacetyl-CoA <=> NADP + (S)-3-Hydroxybutyryl-CoA  (cytosol)
   Genes: kse:Ksed_01910 or kse:Ksed_18130

3. 4-Carboxymethylbut-3-en-4-olide enol-lactonohydrolase, EC 3.1.1.24
   3-oxoadipate-enol-lactone + H2O <=> 3-Oxoadipate + H+  (cytosol)
   Genes: rsy:RSUY_29820 or cfus:CYFUS_004021 or orn:DV701_13740 or lmoi:VV02_07245 or cuh:BJN34_00650

4. dicarboxylate 3oxoacyl-coa thiolase (c7:0), EC 2.3.1.-
   3-Ketopimelyl-CoA + CoA <=> Acetyl-CoA + Glutaryl-CoA  (cytosol)
   Genes: muz:H4N58_00595

Subsystem: Benzoate degradation